A KEGG organism pathway
Organism: Amyelois transitella (navel orangeworm) (Eukaryotes > Animals > Insects > Lepidoptera)
The steps and any description are KEGG's general ones. This genome's genes are matched to them by orthology.
Only part of this genome's gene assignments is listed here.

[Reaction sequence 1]
1) GDP-mannose => GDP-4-dehydro-6-deoxy-D-mannose. GDP-mannose <=> GDP-4-dehydro-6-deoxy-D-mannose + H2O (R00888, EC 4.2.1.47). Catalysed by GDPmannose 4,6-dehydratase: Gmd (106136498).
2) GDP-4-dehydro-6-deoxy-D-mannose => GDP-L-fucose. GDP-L-fucose + NADP+ <=> GDP-4-dehydro-6-deoxy-D-mannose + NADPH + H+ (R05692, EC 1.1.1.271). Catalysed by GDP-L-fucose synthase: Gmer (106141521).

[Further reactions]
  UDP-glucose => UDP-glucuronate. UDP-glucose + H2O + 2 NAD+ <=> UDP-glucuronate + 2 NADH + 2 H+ (R00286, EC 1.1.1.22). Catalysed by UDPglucose 6-dehydrogenase: sgl (106138608).
  N-Acetyl-D-mannosamine 6-phosphate <=> N-Acetylneuraminate 9-phosphate. N-Acetylneuraminate 9-phosphate + Orthophosphate <=> N-Acetyl-D-mannosamine 6-phosphate + Phosphoenolpyruvate + H2O (R04435, EC 2.5.1.56, 2.5.1.57). Catalysed by sialic acid synthase: NANS (106138180).
  D-Mannose 6-phosphate => 3-Deoxy-D-glycero-D-galacto-non-2-ulopyranosonate 9-phosphate. Phosphoenolpyruvate + D-Mannose 6-phosphate + H2O <=> 3-Deoxy-D-glycero-D-galacto-non-2-ulopyranosonate 9-phosphate + Orthophosphate (R11439, EC 2.5.1.132). Catalysed by sialic acid synthase: NANS.
  D-Mannose 1-phosphate <=> GDP-mannose. GTP + D-Mannose 1-phosphate <=> Diphosphate + GDP-mannose (R00885, EC 2.7.7.13). Catalysed by mannose-1-phosphate guanylyltransferase: Gmppb (106131689).
  D-Glucose 1-phosphate <=> UDP-glucose. UTP + D-Glucose 1-phosphate <=> Diphosphate + UDP-glucose (R00289, EC 2.7.7.9). Catalysed by UTP--glucose-1-phosphate uridylyltransferase: UGP (106135339).
  N-Acetyl-alpha-D-glucosamine 1-phosphate => UDP-N-acetyl-alpha-D-glucosamine. UTP + N-Acetyl-alpha-D-glucosamine 1-phosphate <=> Diphosphate + UDP-N-acetyl-alpha-D-glucosamine (R00416, EC 2.7.7.23). Catalysed by UDP-N-acetylglucosamine/UDP-N-acetylgalactosamine diphosphorylase: mmy (106133728).

The pathway described above: O-Antigen nucleotide sugar biosynthesis - Amyelois transitella (navel orangeworm)
KEGG pathway atra00541
Class: Metabolism > Glycan biosynthesis and metabolism

[Modules complete in this genome]
  GDP-L-Fuc biosynthesis, GDP-Man => GDP-L-Fuc (M01016)
